Vesicle trafficking > post-Golgi trafficking > vesicle tethering > TRAPP-II complex-specific components > component TRAPPC2L
Erigeron canadensis, MapMan bin assignment (PLAZA 5.0)

Identifier: 22.3.4.6.3
Parent bin: Vesicle trafficking > post-Golgi trafficking > vesicle tethering > TRAPP-II complex-specific components

Genes assigned to this bin (1):
- ECA233G5373
